L-arginine degradation via AST pathway in Pseudoalteromonas ulvae

Class: Amino-acid degradation. Proteins placed by automatic annotation (unreviewed entries).

Sub-pathway: L-glutamate and succinate from L-arginine
Step 2 of 5: N-succinylarginine dihydrolase (EC 3.5.3.23). Genes: astB (B1199_05250, A0A244CVI4)
  N(2)-succinyl-L-arginine + 2 H2O + 2 H(+) = N(2)-succinyl-L-ornithine + 2 NH4(+) + CO2 [RHEA:19533]
Step 4 of 5: succinylglutamate-semialdehyde dehydrogenase (EC 1.2.1.71). Genes: astD (B1199_14015, A0A244CNY4), astD (B1199_07430, A0A244CRB7)
  N-succinyl-L-glutamate 5-semialdehyde + NAD(+) + H2O = N-succinyl-L-glutamate + NADH + 2 H(+) [RHEA:10812]
Step 5 of 5: succinylglutamate desuccinylase (EC 3.5.1.96). Genes: astE (B1199_15225, A0A244CMB6)
  N-succinyl-L-glutamate + H2O = L-glutamate + succinate [RHEA:15169]
